Sulfur metabolism in Desulfuromonas thiophila DSM 8987
Subsystem of EMBL GEMs Desulfuromonas thiophila DSM 8987, a genome-scale metabolic model of Desulfuromonas thiophila DSM 8987. It holds 4 reactions.
The model file names no subsystems; reactions are grouped by the subsystem or pathway that their identifiers have in BiGG, VMH, KEGG or MetaCyc, so a group may be only a fragment of its pathway.

1. Aminoacetaldehyde oxidation
   Aminoacetaldehyde + H2O + NAD+ → Glycine + 2 H+ + NADH  (cytosol)

2. Metanesulfonate reductase  NADPH2, EC 1.8.2.2
   3 H2O + 3 NADP+ + Methanethiol ⇌ 4 H+ + Methanesulfonate + 3 NADPH  (cytosol)

3. PAPSSH, EC 3.6.2.2
   H2O + 3'-Phosphoadenylyl sulfate → 2 H+ + Adenosine 3',5'-bisphosphate + Sulfate  (cytosol)

4. Thiosulfate Reductase, EC 2.8.1.3
   2 Reduced glutathione + Thiosulfate ⇌ Oxidized glutathione + Hydrogen sulfide + Sulfite  (cytosol)